FMN biosynthesis in Patiriisocius marinistellae

Class: Cofactor biosynthesis. Proteins placed by automatic annotation (unreviewed entries).

Sub-pathway: FMN from riboflavin (ATP route)
Step 1 of 1: riboflavin kinase (EC 2.7.1.26); FAD synthase (EC 2.7.7.2). Genes: ribF (ULMS_06230, A0A5J4FYK2)
  riboflavin + ATP = FMN + ADP + H(+) [RHEA:14357]
  FMN + ATP + H(+) = FAD + diphosphate [RHEA:17237]
